# Protein translocation > nucleus > nucleocytoplasmic transport > nuclear pore complex (NPC) > central subcomplex > nucleoporin (NUP58)

Organism: Trifolium pratense
Source: MapMan bin assignment (PLAZA 5.0)

Genes assigned to this bin (1):
- TPR.G11349

Identifier: 23.5.1.1.6.3
Parent bin: Protein translocation > nucleus > nucleocytoplasmic transport > nuclear pore complex (NPC) > central subcomplex
